Organism: Olleya namhaensis. Proteins placed by automatic annotation (unreviewed entries).

Sub-pathway: nicotinate D-ribonucleotide from nicotinate
Step 1 of 1: nicotinate phosphoribosyltransferase (EC 6.3.4.21). Genes: SAMN05443431_103207 (A0A1I3ML11)
  5-phospho-alpha-D-ribose 1-diphosphate + nicotinate + ATP + H2O = nicotinate beta-D-ribonucleotide + ADP + phosphate + diphosphate [RHEA:36163]

Sub-pathway: quinolinate from L-kynurenine
Step 1 of 3: kynurenine 3-monooxygenase (EC 1.14.13.9). Genes: kmo (SAMN05443431_10287, A0A1I3KRL5)
  L-kynurenine + NADPH + O2 + H(+) = 3-hydroxy-L-kynurenine + NADP(+) + H2O [RHEA:20545]
Step 2 of 3: kynureninase (EC 3.7.1.3). Genes: kynU (SAMN05443431_10286, A0A1I3KSB2)
  L-kynurenine + H2O = anthranilate + L-alanine + H(+) [RHEA:16813]
  3-hydroxy-L-kynurenine + H2O = 3-hydroxyanthranilate + L-alanine + H(+) [RHEA:25143]
Step 3 of 3: 3-hydroxyanthranilate 3,4-dioxygenase (EC 1.13.11.6). Genes: nbaC (SAMN05443431_10292, A0A1I3KRN8)
  3-hydroxyanthranilate + O2 = (2Z,4Z)-2-amino-3-carboxymuconate 6-semialdehyde [RHEA:17953]

Sub-pathway: nicotinate D-ribonucleotide from quinolinate
Step 1 of 1: nicotinate-nucleotide diphosphorylase (carboxylating) (EC 2.4.2.19). Genes: SAMN05443431_11315 (A0A1I3T0U3)
  nicotinate beta-D-ribonucleotide + CO2 + diphosphate = quinolinate + 5-phospho-alpha-D-ribose 1-diphosphate + 2 H(+) [RHEA:12733]

Sub-pathway: deamido-NAD(+) from nicotinate D-ribonucleotide
Step 1 of 1: nicotinate-nucleotide adenylyltransferase (EC 2.7.7.18). Genes: nadD (SAMN05443431_101257, A0A1I3J5C0)
  nicotinate beta-D-ribonucleotide + ATP + H(+) = deamido-NAD(+) + diphosphate [RHEA:22860]

Sub-pathway: NAD(+) from deamido-NAD(+) (ammonia route)
Step 1 of 1: NAD(+) synthase (EC 6.3.1.5). Genes: SAMN05443431_11064 (A0A1I3SIV1)
  deamido-NAD(+) + NH4(+) + ATP = AMP + diphosphate + NAD(+) + H(+) [RHEA:21188]

Pathway: NAD(+) biosynthesis (cofactor biosynthesis) in Olleya namhaensis.
